MapMan bin: Lipid metabolism > lipid degradation > phospholipase activities > phospholipase A2 activities > phospholipase A2 (pPLA2-II)
Species: Carpinus fangiana
Database: MapMan bin assignment (PLAZA 5.0)
Identifier: 5.7.2.2.3
Parent bin: Lipid metabolism > lipid degradation > phospholipase activities > phospholipase A2 activities

Genes assigned to this bin (14):
Cfa020933, Cfa020937, Cfa018518, Cfa018517, Cfa003990, Cfa015613, Cfa018521, Cfa004002, Cfa020936, Cfa018519, Cfa020938, Cfa003991, Cfa020906, Cfa020939
